Predicted complex MORF4L1-MORF4L2-MRFAP1-MRFAP1L1 and others
Organism: Homo sapiens
Complex Portal accession: CPX-24234

Components:
1. MORF4L2 (Mortality factor 4-like protein 2, UniProt Q15014)
2. PALB2 (Partner and localizer of BRCA2, UniProt Q86YC2)
3. MRFAP1L1 (MORF4 family-associated protein 1-like 1, UniProt Q96HT8)
4. MORF4L1 (Mortality factor 4-like protein 1, UniProt Q9UBU8)
5. MRFAP1 (MORF4 family-associated protein 1, UniProt Q9Y605)

hu.MAP: huMAP3_03289.1
Evidence: machine learning method evidence used in automatic assertion (ECO:0008004)